L-arabinose degradation via L-ribulose in Rathayibacter oskolensis

Class: Carbohydrate degradation. Proteins placed by automatic annotation (unreviewed entries).

Sub-pathway: D-xylulose 5-phosphate from L-arabinose (bacterial route)
Step 1 of 3: L-arabinose isomerase (EC 5.3.1.4). Genes: araA (SAMN06295885_2129, A0A1X7NXJ8)
  beta-L-arabinopyranose = L-ribulose [RHEA:14821]
